# Peptidoglycan biosynthesis - Terrirhizobium terrae
KEGG pathway asit00550
Organism: Terrirhizobium terrae (Prokaryotes > Bacteria > Alphaproteobacteria > Terrirhizobium)
Genes are placed on KEGG's reference pathway by orthology. The organism may not use every step.
Class: Metabolism > Glycan biosynthesis and metabolism

Peptidoglycan is a macromolecule made of long aminosugar strands cross-linked by short peptides. It forms the cell wall in bacteria surrounding the cytoplasmic membrane. The glycan strands are typically comprised of repeating N-acetylglucosamine (GlcNAc) and N-acetylmuramic acid (MurNAc) disaccharides. Each MurNAc is linked to a peptide of three to five amino acid residues. Disaccharide subunits are first assembled on the cytoplasmic side of the bacterial membrane on a polyisoprenoid anchor (lipid I and II). Polymerization of disaccharide subunits by transglycosylases and cross-linking of glycan strands by transpeptidases occur on the other side of the membrane. Bacterial cell wall biosynthesis inhibitors form a major class of antibiotics.

Reactions:
UDP-N-acetyl-3-(1-carboxyvinyl)-D-glucosamine => UDP-N-acetylmuramate. UDP-N-acetylmuramate + NAD+ <=> UDP-N-acetyl-3-(1-carboxyvinyl)-D-glucosamine + NADH + H+ (R03191, EC 1.3.1.98). Catalysed by UDP-N-acetylmuramate dehydrogenase: murB (N7E02_27585).
UDP-N-acetylmuramoyl-L-alanyl-gamma-D-glutamyl-L-lysine + D-Alanyl-D-alanine => UDPMurNAc(oyl-L-Ala-D-gamma-Glu-L-Lys-D-Ala-D-Ala). ATP + UDP-N-acetylmuramoyl-L-alanyl-gamma-D-glutamyl-L-lysine + D-Alanyl-D-alanine <=> ADP + Orthophosphate + UDPMurNAc(oyl-L-Ala-D-gamma-Glu-L-Lys-D-Ala-D-Ala) (R04573, EC 6.3.2.10). Catalysed by UDP-N-acetylmuramoyl-tripeptide--D-alanyl-D-alanine ligase: N7E02_27615.
MurAc(oyl-L-Ala-D-gamma-Glu-L-Lys-D-Ala-D-Ala)-diphospho-undecaprenol => Undecaprenyl-diphospho-N-acetylmuramoyl-(N-acetylglucosamine)-L-alanyl-gamma-D-glutamyl-L-lysyl-D-alanyl-D-alanine. MurAc(oyl-L-Ala-D-gamma-Glu-L-Lys-D-Ala-D-Ala)-diphospho-undecaprenol + UDP-N-acetyl-alpha-D-glucosamine <=> Undecaprenyl-diphospho-N-acetylmuramoyl-(N-acetylglucosamine)-L-alanyl-gamma-D-glutamyl-L-lysyl-D-alanyl-D-alanine + UDP (R05662, EC 2.4.1.227). Catalysed by UDP-N-acetylglucosamine--N-acetylmuramyl-(pentapeptide) pyrophosphoryl-undecaprenol N-acetylglucosamine transferase: murG (N7E02_27595).
UDP-N-acetylmuramoyl-L-alanyl-D-glutamate => UDP-N-acetylmuramoyl-L-alanyl-gamma-D-glutamyl-meso-2,6-diaminopimelate. ATP + UDP-N-acetylmuramoyl-L-alanyl-D-glutamate + meso-2,6-Diaminoheptanedioate <=> ADP + Orthophosphate + UDP-N-acetylmuramoyl-L-alanyl-gamma-D-glutamyl-meso-2,6-diaminopimelate (R02788, EC 6.3.2.13). Catalysed by UDP-N-acetylmuramoyl-L-alanyl-D-glutamate--2,6-diaminopimelate ligase: N7E02_27620.
UDP-N-acetylmuramoyl-L-alanyl-gamma-D-glutamyl-meso-2,6-diaminopimelate + D-Alanyl-D-alanine => UDP-N-acetylmuramoyl-L-alanyl-D-glutamyl-6-carboxy-L-lysyl-D-alanyl-D-alanine. ATP + UDP-N-acetylmuramoyl-L-alanyl-gamma-D-glutamyl-meso-2,6-diaminopimelate + D-Alanyl-D-alanine <=> ADP + Orthophosphate + UDP-N-acetylmuramoyl-L-alanyl-D-glutamyl-6-carboxy-L-lysyl-D-alanyl-D-alanine (R04617, EC 6.3.2.10). Catalysed by UDP-N-acetylmuramoyl-tripeptide--D-alanyl-D-alanine ligase: N7E02_27615.
Undecaprenyl-diphospho-N-acetylmuramoyl-L-alanyl-D-glutamyl-meso-2,6-diaminopimeloyl-D-alanyl-D-alanine => Undecaprenyl-diphospho-N-acetylmuramoyl-(N-acetylglucosamine)-L-alanyl-D-glutamyl-meso-2,6-diaminopimeloyl-D-alanyl-D-alanine. Undecaprenyl-diphospho-N-acetylmuramoyl-L-alanyl-D-glutamyl-meso-2,6-diaminopimeloyl-D-alanyl-D-alanine + UDP-N-acetyl-alpha-D-glucosamine <=> Undecaprenyl-diphospho-N-acetylmuramoyl-(N-acetylglucosamine)-L-alanyl-D-glutamyl-meso-2,6-diaminopimeloyl-D-alanyl-D-alanine + UDP (R05032, EC 2.4.1.227). Catalysed by UDP-N-acetylglucosamine--N-acetylmuramyl-(pentapeptide) pyrophosphoryl-undecaprenol N-acetylglucosamine transferase: murG.
UDP-N-acetyl-3-(1-carboxyvinyl)-D-glucosamine => UDP-N-acetylmuramate. UDP-N-acetylmuramate + NADP+ <=> UDP-N-acetyl-3-(1-carboxyvinyl)-D-glucosamine + NADPH + H+ (R03192, EC 1.3.1.98). Catalysed by UDP-N-acetylmuramate dehydrogenase: murB.
D-Alanine <=> D-Alanyl-D-alanine. ATP + 2 D-Alanine <=> ADP + Orthophosphate + D-Alanyl-D-alanine (R01150, EC 6.3.2.4). Catalysed by D-alanine-D-alanine ligase: N7E02_27570.
trans,trans-Farnesyl diphosphate => di-trans,poly-cis-Undecaprenyl diphosphate. trans,trans-Farnesyl diphosphate + 8 Isopentenyl diphosphate <=> di-trans,poly-cis-Undecaprenyl diphosphate + 8 Diphosphate (R06447, EC 2.5.1.31). Catalysed by undecaprenyl diphosphate synthase: N7E02_27135.

Other genes on the map:
mtgA (N7E02_13620): (GenBank) monofunctional biosynthetic peptidoglycan transglycosylase [K03814; EC 2.4.99.28]
N7E02_23765: penicillin-binding protein 1A [K05366; EC 2.4.99.28, 3.4.16.4]
pbpC (N7E02_13735): (GenBank) penicillin-binding protein 1C [K05367; EC 2.4.99.28]
ftsW (N7E02_27600): (GenBank) putative lipid II flippase FtsW [K03588; EC 2.4.99.28]
N7E02_27625: penicillin-binding protein 2 [K03587; EC 3.4.16.4]
